L-threonine biosynthesis in Thiothrix caldifontis

Class: Amino-acid biosynthesis. Proteins placed by automatic annotation (unreviewed entries).

Sub-pathway: L-threonine from L-aspartate
Step 1 of 5: aspartate kinase (EC 2.7.2.4). Genes: SAMN05660964_00893 (A0A1H3YEK3)
  L-aspartate + ATP = 4-phospho-L-aspartate + ADP [RHEA:23776]
Step 2 of 5: aspartate-semialdehyde dehydrogenase (EC 1.2.1.11). Genes: SAMN05660964_01471 (A0A1H4ASV9)
  L-aspartate 4-semialdehyde + phosphate + NADP(+) = 4-phospho-L-aspartate + NADPH + H(+) [RHEA:24284]
Step 3 of 5: homoserine dehydrogenase (EC 1.1.1.3). Genes: SAMN05660964_02872 (A0A1H4F8H0)
  L-homoserine + NAD(+) = L-aspartate 4-semialdehyde + NADH + H(+) [RHEA:15757]
Step 4 of 5: homoserine kinase (EC 2.7.1.39). Genes: thrB (SAMN05660964_02661, A0A1H4EP55)
  L-homoserine + ATP = O-phospho-L-homoserine + ADP + H(+) [RHEA:13985]
